Organism: Homo sapiens

Components:
- RPS6KA5 (Ribosomal protein S6 kinase alpha-5, UniProt O75582)
- RBM11 (Splicing regulator RBM11, UniProt P57052)
- TCEAL1 (Transcription elongation factor A protein-like 1, UniProt Q15170)
- MAPKAPK3 (MAP kinase-activated protein kinase 3, UniProt Q16644)
- RNF220 (E3 ubiquitin-protein ligase RNF220, UniProt Q5VTB9)
- MAPKAPK5 (MAP kinase-activated protein kinase 5, UniProt Q8IW41)
- USP7 (Ubiquitin C-terminal hydrolase 7, UniProt Q93009)
- DUSP16 (Dual specificity protein phosphatase 16, UniProt Q9BY84)
- POGK (Pogo transposable element with KRAB domain, UniProt Q9P215)
- KDM3A (Lysine-specific demethylase 3A, UniProt Q9Y4C1)

Evidence: machine learning method evidence used in automatic assertion (ECO:0008004)

Complex: Predicted complex DUSP16-KDM3A-MAPKAPK3-MAPKAPK5 and others
Complex Portal accession: CPX-26177